Cellular respiration > oxidative phosphorylation > ATP synthase complex > peripheral MF1 subcomplex > subunit delta_
Eragrostis curvula, MapMan bin assignment (PLAZA 5.0)

Identifier: 2.4.6.2.5
Parent bin: Cellular respiration > oxidative phosphorylation > ATP synthase complex > peripheral MF1 subcomplex

Genes assigned to this bin (1):
- EJB05_12468
